Protein neddylation in Calonectris borealis

Class: Protein modification. Proteins placed by automatic annotation (unreviewed entries).

Other members. Genes: Nae1 (CALBOR_R04255, A0A7L3XJZ6), Uba3 (CALBOR_R06027, A0A7L3Y8S4)
